# Protein biosynthesis > translation initiation > mRNA loading

Organism: Brassica rapa
Source: MapMan bin assignment (PLAZA 5.0)

Protein biosynthesis > translation initiation > mRNA loading > mRNA unwinding factor (eIF4A) (5):
- BraA01t04011Z
- BraA03t13003Z
- BraA05t20661Z
- BraA05t22359Z
- BraA08t32161Z

Protein biosynthesis > translation initiation > mRNA loading > mRNA unwinding factor (eIF4B) (3):
BraA06t27121Z, BraA08t35175Z, BraA09t41698Z

Protein biosynthesis > translation initiation > mRNA loading > eIF4F mRNA unwinding complex (5):
BraA01t00953Z BraA04t15901Z BraA07t28852Z BraA08t33323Z BraA09t39200Z

Protein biosynthesis > translation initiation > mRNA loading > eIF-iso4F unwinding complex (5):
- BraA01t00691Z
- BraA01t00698Z
- BraA02t05888Z
- BraA04t16641Z
- BraA08t32975Z

Protein biosynthesis > translation initiation > mRNA loading > mRNA poly-A-tail binding factor (PABP) (13):
BraA07t28317Z, BraA07t30696Z, BraA05t22137Z, BraA08t33675Z, BraA03t13678Z, BraA02t06785Z, BraA04t17402Z, BraA01t00423Z, BraA08t34773Z, BraA09t41088Z, BraA07t31357Z, BraA06t23581Z, BraA05t21864Z

Protein biosynthesis > translation initiation > mRNA loading > RNA-cap-binding factor (4EHP) (3):
BraA02t05433Z BraA03t10188Z BraA10t44202Z

Identifier: 17.4.2
Parent bin: Protein biosynthesis > translation initiation
Child terms with annotated genes: Protein biosynthesis > translation initiation > mRNA loading > mRNA unwinding factor (eIF4A) (5); Protein biosynthesis > translation initiation > mRNA loading > mRNA unwinding factor (eIF4B) (3); Protein biosynthesis > translation initiation > mRNA loading > eIF4F mRNA unwinding complex (5); Protein biosynthesis > translation initiation > mRNA loading > eIF-iso4F unwinding complex (5); Protein biosynthesis > translation initiation > mRNA loading > mRNA poly-A-tail binding factor (PABP) (13); Protein biosynthesis > translation initiation > mRNA loading > RNA-cap-binding factor (4EHP) (3)
